# Pantothenate and CoA biosynthesis - Vibrio chagasii YSX05
KEGG pathway vcg00770
Organism: Vibrio chagasii YSX05
Genes are placed on KEGG's reference pathway by orthology. The organism may not use every step.
Only part of this genome's gene assignments is listed here.
Class: Metabolism > Metabolism of cofactors and vitamins

Reactions:
* (R)-Pantoate + beta-Alanine => Pantothenate. ATP + (R)-Pantoate + beta-Alanine <=> AMP + Diphosphate + Pantothenate (R02473, EC 6.3.2.1). Catalysed by pantoate--beta-alanine ligase: panC (L0991_00520).
* Pantetheine 4'-phosphate <=> Dephospho-CoA. Dephospho-CoA + H2O <=> Pantetheine 4'-phosphate + AMP (R03036, EC 3.6.1.9). Catalysed by nucleoside triphosphate diphosphatase: mazG (L0991_00190).
* Pyruvate => (S)-2-Acetolactate. (S)-2-Acetolactate + CO2 <=> 2 Pyruvate (R00226, EC 2.2.1.6). Catalysed by acetolactate synthase I/III small subunit: ilvN (L0991_11460).
